Organism: Solanum tuberosum
Source: MapMan bin assignment (PLAZA 5.0)

Metallothionein (4):
- LOC102577779 (metallothionein-like protein type 2)
- LOC102605015 (metallothionein-like protein type 2 B)
- PGSC0003DMG400015318
- PGSC0003DMG401008909

MapMan bin: External stimuli response > toxic compounds > heavy metal
Identifier: 26.7.1
Parent bin: External stimuli response > toxic compounds
Child terms with annotated genes: External stimuli response > toxic compounds > heavy metal > metallothionein (4)
